MapMan bin: RNA processing > organelle machinery > RNA modification > C-to-U RNA editing > RNA editing factor (MORF)
Species: Chenopodium quinoa
Database: MapMan bin assignment (MapMan store resource 546)
Identifier: 16.6.2.2.1
Parent bin: RNA processing > organelle machinery > RNA modification > C-to-U RNA editing

Genes assigned to this bin (11):
- aur62001621-ra
- aur62008768-ra
- aur62012555-ra
- aur62014214-ra
- aur62014644-ra
- aur62015252-ra
- aur62018054-ra
- aur62020157-ra
- aur62025470-ra
- aur62036106-ra
- aur62042712-ra
